Pathway: Carbapenem biosynthesis - Cohnella herbarum
KEGG pathway cheb00332
Organism: Cohnella herbarum (Prokaryotes > Bacteria > Bacilli > Cohnella)
Projected from a reference pathway through KEGG orthologs, so not all of it need apply to this organism.
Class: Metabolism > Biosynthesis of other secondary metabolites

[Reactions]
  L-Glutamate => L-Glutamyl 5-phosphate. ATP + L-Glutamate <=> ADP + L-Glutamyl 5-phosphate (R00239, EC 2.7.2.11). Catalysed by glutamate 5-kinase: HH215_04245.
  L-Glutamyl 5-phosphate => L-Glutamate 5-semialdehyde. L-Glutamate 5-semialdehyde + Orthophosphate + NADP+ <=> L-Glutamyl 5-phosphate + NADPH + H+ (R03313, EC 1.2.1.41). Catalysed by glutamate-5-semialdehyde dehydrogenase: HH215_04240.
